A KEGG organism pathway
Organism: Phanerochaete carnosa (Eukaryotes > Fungi > Basidiomycetes > Agaricomycetes)
Genes are placed on KEGG's reference pathway by orthology. The organism may not use every step.

## Reaction sequence 1 (genes listed for only part of it)
1. GTP => Formamidopyrimidine nucleoside triphosphate. GTP + H2O <=> Formamidopyrimidine nucleoside triphosphate (R00428, EC 3.5.4.16). Catalysed by GTP cyclohydrolase IA: PHACADRAFT_263613.
2. Formamidopyrimidine nucleoside triphosphate => 2,5-Diaminopyrimidine nucleoside triphosphate. Formamidopyrimidine nucleoside triphosphate + H2O <=> 2,5-Diaminopyrimidine nucleoside triphosphate + Formate (R05046, EC 3.5.4.16). Catalysed by GTP cyclohydrolase IA: PHACADRAFT_263613.
3. 2,5-Diaminopyrimidine nucleoside triphosphate <=> 2,5-Diamino-6-(5'-triphosphoryl-3',4'-trihydroxy-2'-oxopentyl)-amino-4-oxopyrimidine (R05048, EC 3.5.4.16). Catalysed by GTP cyclohydrolase IA: PHACADRAFT_263613.
4. 2,5-Diamino-6-(5'-triphosphoryl-3',4'-trihydroxy-2'-oxopentyl)-amino-4-oxopyrimidine => 7,8-Dihydroneopterin 3'-triphosphate. 7,8-Dihydroneopterin 3'-triphosphate + H2O <=> 2,5-Diamino-6-(5'-triphosphoryl-3',4'-trihydroxy-2'-oxopentyl)-amino-4-oxopyrimidine (R04639, EC 3.5.4.16). Catalysed by GTP cyclohydrolase IA: PHACADRAFT_263613.
5. 7,8-Dihydroneopterin 3'-triphosphate => Dihydroneopterin phosphate. Reaction R04638. No gene is listed for this step.
6. Dihydroneopterin phosphate => 7,8-Dihydroneopterin. Reaction R04621. No gene is listed for this step.
- Alternative to steps 5-6: 7,8-Dihydroneopterin 3'-triphosphate => 7,8-Dihydroneopterin. 7,8-Dihydroneopterin 3'-triphosphate + 3 H2O <=> 7,8-Dihydroneopterin + 3 Orthophosphate (R04620, EC 3.1.3.1). Catalysed by alkaline phosphatase D: PHACADRAFT_143901, PHACADRAFT_256707.
7. 7,8-Dihydroneopterin => 6-(Hydroxymethyl)-7,8-dihydropterin. Reaction R03504. No gene is listed for this step.
8. 6-(Hydroxymethyl)-7,8-dihydropterin => 6-Hydroxymethyl-7,8-dihydropterin diphosphate. Reaction R03503. No gene is listed for this step.
9. From the product of step 7: 6-(Hydroxymethyl)-7,8-dihydropterin => Dihydropteroate. Reaction R03066. No gene is listed for this step.
10. From the product of step 8: 6-Hydroxymethyl-7,8-dihydropterin diphosphate => Dihydropteroate. Reaction R03067. No gene is listed for this step.
11. Dihydropteroate => Dihydrofolate. ATP + Dihydropteroate + L-Glutamate <=> ADP + Orthophosphate + Dihydrofolate (R02237, EC 6.3.2.12, 6.3.2.17). Catalysed by folylpolyglutamate synthase: PHACADRAFT_181339; dihydrofolate synthase: PHACADRAFT_177373.
12. Dihydrofolate <=> Tetrahydrofolate. Tetrahydrofolate + NAD+ <=> Dihydrofolate + NADH + H+ (R00936, EC 1.5.1.3). Catalysed by dihydrofolate reductase: PHACADRAFT_82332. Alternatively: Tetrahydrofolate + NADP+ <=> Dihydrofolate + NADPH + H+ (R00939, EC 1.5.1.3). Catalysed by dihydrofolate reductase: PHACADRAFT_82332.

## Reaction sequence 2 (genes listed for only part of it)
1. GTP => (8S)-3',8-Cyclo-7,8-dihydroguanosine 5'-triphosphate. Reaction R09394. No gene is listed for this step.
2. (8S)-3',8-Cyclo-7,8-dihydroguanosine 5'-triphosphate => Precursor Z. Reaction R11372. No gene is listed for this step.
3. Precursor Z => Molybdopterin. Precursor Z + 2 Thiocarboxy-[sulfur-carrier protein] <=> Molybdopterin + 2 Sulfur-carrier protein (R09395, EC 2.8.1.12). Catalysed by molybdopterin synthase catalytic subunit: PHACADRAFT_190241.
4. Molybdopterin => Adenylated molybdopterin. ATP + Molybdopterin <=> Diphosphate + Adenylated molybdopterin (R09726, EC 2.7.7.75). Catalysed by gephyrin: PHACADRAFT_250679.
5. Adenylated molybdopterin => Molybdoenzyme molybdenum cofactor. Adenylated molybdopterin + Molybdate <=> Molybdoenzyme molybdenum cofactor + AMP + H2O (R09735, EC 2.10.1.1). Catalysed by gephyrin: PHACADRAFT_250679.

## Further reactions
- GTP => 2,5-Diamino-6-(5-phospho-D-ribosylamino)pyrimidin-4(3H)-one. GTP + 4 H2O <=> Formate + 2,5-Diamino-6-(5-phospho-D-ribosylamino)pyrimidin-4(3H)-one + 2 Orthophosphate (R00425, EC 3.5.4.25). Catalysed by GTP cyclohydrolase II: PHACADRAFT_249716.
- 4-(beta-D-Ribofuranosyl)aniline 5'-phosphate + 6-Hydroxymethyl-7,8-dihydropterin diphosphate => N-[(7,8-Dihydropterin-6-yl)methyl]-4-(beta-D-ribofuranosyl)aniline 5'-phosphate. 6-Hydroxymethyl-7,8-dihydropterin diphosphate + 4-(beta-D-Ribofuranosyl)aniline 5'-phosphate <=> N-[(7,8-Dihydropterin-6-yl)methyl]-4-(beta-D-ribofuranosyl)aniline 5'-phosphate + Diphosphate (R10339, EC 2.5.1.105). Catalysed by 7,8-dihydropterin-6-yl-methyl-4-(beta-D-ribofuranosyl)aminobenzene 5'-phosphate synthase: PHACADRAFT_174622.
- Dihydrofolate <=> Folate. Dihydrofolate + NAD+ <=> Folate + NADH + H+ (R02235, EC 1.5.1.3). Catalysed by dihydrofolate reductase: PHACADRAFT_82332.
- Folate => Tetrahydrofolate. Tetrahydrofolate + 2 NAD+ <=> Folate + 2 NADH + 2 H+ (R00937, EC 1.5.1.3). Catalysed by dihydrofolate reductase: PHACADRAFT_82332.
- Tetrahydrofolate <=> THF-L-glutamate. ATP + Tetrahydrofolate + L-Glutamate <=> ADP + Orthophosphate + THF-L-glutamate (R00942, EC 6.3.2.17). Catalysed by folylpolyglutamate synthase: PHACADRAFT_181339.
- Folate => Tetrahydrofolate. Tetrahydrofolate + 2 NADP+ <=> Folate + 2 NADPH + 2 H+ (R00940, EC 1.5.1.3). Catalysed by dihydrofolate reductase: PHACADRAFT_82332.
- Dihydrofolate <=> Folate. Dihydrofolate + NADP+ <=> Folate + NADPH + H+ (R02236, EC 1.5.1.3). Catalysed by dihydrofolate reductase: PHACADRAFT_82332.
- 7,8-Dihydrobiopterin => Tetrahydrobiopterin. Tetrahydrobiopterin + NADP+ <=> 7,8-Dihydrobiopterin + NADPH + H+ (R11765, EC 1.5.1.3). Catalysed by dihydrofolate reductase: PHACADRAFT_82332.
- Molybdoenzyme molybdenum cofactor => Thio-molybdenum cofactor. Molybdoenzyme molybdenum cofactor + L-Cysteine + Reduced acceptor + H+ <=> Thio-molybdenum cofactor + L-Alanine + H2O + Acceptor (R11583, EC 2.8.1.9). Catalysed by molybdenum cofactor sulfurtransferase: PHACADRAFT_260279.
- Chorismate => 4-Amino-4-deoxychorismate. Chorismate + L-Glutamine <=> 4-Amino-4-deoxychorismate + L-Glutamate (R01716, EC 2.6.1.85). Catalysed by para-aminobenzoate synthetase: PHACADRAFT_247747.
- 4-Amino-4-deoxychorismate => 4-Aminobenzoate. 4-Amino-4-deoxychorismate <=> 4-Aminobenzoate + Pyruvate (R05553, EC 4.1.3.38). Catalysed by 4-amino-4-deoxychorismate lyase: PHACADRAFT_156762.
- THF-polyglutamate <=> THF-polyglutamate. ATP + THF-polyglutamate(n) + L-Glutamate <=> ADP + Orthophosphate + THF-polyglutamate(n+1) (R04241, EC 6.3.2.17). Catalysed by folylpolyglutamate synthase: PHACADRAFT_181339.

This pathway is Folate biosynthesis - Phanerochaete carnosa.
KEGG pathway pco00790
Class: Metabolism > Metabolism of cofactors and vitamins
